Organism: Priestia veravalensis. Proteins placed by automatic annotation (unreviewed entries).

Sub-pathway: phosphatidylglycerol from CDP-diacylglycerol
Step 1 of 2: CDP-diacylglycerol--glycerol-3-phosphate 1-phosphatidyltransferase (EC 2.7.8.5). Genes: AS180_00405 (A0A0V8JS35)
  a CDP-1,2-diacyl-sn-glycerol + sn-glycerol 3-phosphate = a 1,2-diacyl-sn-glycero-3-phospho-(1'-sn-glycero-3'-phosphate) + CMP + H(+) [RHEA:12593]

Pathway: phosphatidylglycerol biosynthesis (phospholipid metabolism) in Priestia veravalensis.
